Pathway: Sulfur metabolism - Borreliella valaisiana
KEGG pathway bvt00920
Organism: Borreliella valaisiana (Prokaryotes > Bacteria > Spirochaetota > Borreliella)
The steps and any description are KEGG's general ones. This genome's genes are matched to them by orthology.
Class: Metabolism > Energy metabolism

Sulfur is an essential element for life and the metabolism of organic sulfur compounds plays an important role in the global sulfur cycle. Sulfur occurs in various oxidation states ranging from +6 in sulfate to -2 in sulfide (H2S). Sulfate reduction can occur in both an energy consuming assimilatory pathway and an energy producing dissimilatory pathway. The assimilatory pathway, which is found in a wide range of organisms, produces reduced sulfur compounds for the biosynthesis of S-containing amino acids and does not lead to direct excretion of sulfide. In the dissimilatory pathway, which is restricted to obligatory anaerobic bacterial and archaeal lineages, sulfate (or sulfur) is the terminal electron acceptor of the respiratory chain producing large quantities of inorganic sulfide. Both pathways start from the activation of sulfate by reaction with ATP to form adenylyl sulfate (APS). In the assimilatory pathway APS is converted to 3'-phosphoadenylyl sulfate (PAPS) and then reduced to sulfite, and sulfite is further reduced to sulfide by the assimilatory sulfite reductase. In the dissimilatory pathway APS is directly reduced to sulfite, and sulfite is further reduced to sulfide by the dissimilatory sulfite reductase. The capacity for oxidation of sulfur is quite widespread among bacteria and archaea, comprising phototrophs and chemolithoautotrophs. The SOX (sulfur-oxidation) system is a well-known sulfur oxidation pathway and is found in both photosynthetic and non-photosynthetic sulfur-oxidizing bacteria. Green sulfur bacteria and purple sulfur bacteria carry out anoxygenic photosynthesis with reduced sulfur compounds such as sulfide and elemental sulfur, as well as thiosulfate (in some species with the SOX system), as the electron donor for photoautotrophic growth. In some chemolithoautotrophic sulfur oxidizers (such as Thiobacillus denitrificans), it has been suggested that dissimilatory sulfur reduction enzymes operate in the reverse direction, forming a sulfur oxidation pathway from sulfite to APS and then to sulfate.

Reactions:
  3'-Phosphoadenylyl sulfate => Adenylyl sulfate. 3'-Phosphoadenylyl sulfate + H2O <=> Adenylyl sulfate + Orthophosphate (R00508, EC 3.1.3.7). Catalysed by bifunctional oligoribonuclease and PAP phosphatase NrnA: P613_03155.
  Thiosulfate => Sulfite. Thiosulfate + Cyanide ion <=> Sulfite + Thiocyanate (R01931, EC 2.8.1.1). Catalysed by thiosulfate sulfurtransferase: P613_00080.
  Sulfur => Hydrogen sulfide. Hydrogen sulfide + NAD+ <=> Sulfur + NADH + H+ (R10419, EC 1.8.1.18). Catalysed by CoA-dependent NAD(P)H sulfur oxidoreductase: P613_03720.
  Sulfur => Hydrogen sulfide. Hydrogen sulfide + NADP+ <=> Sulfur + NADPH + H+ (R10438, EC 1.8.1.18). Catalysed by CoA-dependent NAD(P)H sulfur oxidoreductase: P613_03720.

Modules complete in this genome:
  Sulfur reduction, sulfur => sulfide (M00986)
